# RNA processing > RNA export > TREX/THO ribonucleoparticle (RNP) trafficking complex > regulatory protein (MOS11) of helicase activity

Organism: Beta vulgaris subsp. vulgaris
Source: MapMan bin assignment (MapMan store resource 534)

Genes assigned to this bin (1):
- bv7_180780_frty

Identifier: 16.3.2.4
Parent bin: RNA processing > RNA export > TREX/THO ribonucleoparticle (RNP) trafficking complex
